Cell wall organisation > pectin > homogalacturonan > biosynthesis > methyltransferase (CGR)
Triticum aestivum, MapMan bin assignment (PLAZA 5.0)

Identifier: 21.3.1.1.3
Parent bin: Cell wall organisation > pectin > homogalacturonan > biosynthesis

Genes assigned to this bin (3):
- LOC123060057 (probable pectin methylesterase CGR2)
- LOC123077047 (probable pectin methylesterase CGR2)
- LOC123068534 (probable pectin methylesterase CGR2)
